Organism: Gossypium hirsutum
Source: MapMan bin assignment (PLAZA 5.0)

Genes assigned to this bin (4):
Gohir.A04G123100 Gohir.A01G163600 Gohir.D01G155700 Gohir.D04G165150

MapMan bin: Photosynthesis > calvin cycle > triosephosphate isomerase
Identifier: 1.2.4
Parent bin: Photosynthesis > calvin cycle
